Solyc09g066010.2 targets
Solanum lycopersicum, PlantRegMap

Method: promoter motif matches that lie in conserved elements or pass the FunTFBS conservation filter

Targets with a functional binding site (FunTFBS) (20):
Solyc03g083010.2, ABCG33, Solyc05g008110.2, Solyc02g077060.1, Solyc03g058730.1, Solyc09g075330.2, Solyc03g119250.2, Solyc08g077790.2, Solyc12g005390.1, Solyc03g113940.2, Solyc02g032950.2, Solyc01g073820.2, Solyc06g005620.2, Solyc07g044830.2, Solyc04g083010.2, Solyc06g071150.2, Solyc04g072280.2, FRO1, Solyc08g069140.2, MLO

Targets with a motif in a conserved element (85):
Solyc03g025380.2 Solyc05g026200.1 Solyc02g085670.2 Solyc08g081610.2 Solyc01g102700.2 Solyc01g090650.1 Solyc03g033810.2 Solyc02g093220.2 Solyc11g045480.1 Solyc07g055970.1 Solyc03g115710.1 Solyc04g057830.1 Solyc09g011220.2 Solyc02g089900.1 Solyc06g073220.1 Solyc10g081790.1 Solyc04g071710.2 Solyc06g072460.1 Solyc03g062800.1 Solyc11g061860.1 Solyc08g082790.2 Solyc03g117150.2 Solyc10g086490.1 Solyc09g031590.2 Solyc09g010780.2
Solyc02g084790.2 Solyc00g020000.1 Solyc04g051060.1 Solyc01g091840.2 Solyc08g083370.2 Solyc12g096470.1 Solyc06g054530.2 Solyc01g073890.2 Solyc02g082010.1 Solyc01g073830.1 Solyc01g007040.2 Solyc03g097960.1 Solyc07g063830.2 Solyc01g007530.2 5PT4 Solyc09g098460.1 Solyc11g072440.1 Solyc00g019990.1 Solyc01g099080.2 Solyc08g075140.1 Solyc05g054650.1 Solyc10g081390.1 Solyc12g026410.1 Solyc06g071800.2 Solyc07g009310.2
Solyc02g091710.2 Solyc09g005860.2 Solyc11g068940.1 Solyc02g080600.1 Solyc01g096460.2 Solyc01g103880.2 Solyc09g009890.2 Solyc04g056510.1 Solyc07g018200.1 Solyc01g097200.1 Solyc01g007510.1 Solyc00g013100.1 Solyc08g082460.2 Solyc07g009290.2 Solyc03g112990.1 Solyc06g036420.1 Solyc07g056320.2 Solyc06g076100.2 Solyc02g081450.2 Solyc01g007030.2 Solyc05g005670.1 Solyc02g080780.2 Solyc04g082480.2 Solyc06g036410.1 Solyc07g055010.2
Solyc03g122090.2 Solyc02g087260.1 Solyc05g045770.1 Solyc02g088130.1 Solyc10g077020.1 Solyc10g047290.1 Solyc09g047910.2 Solyc08g083270.1 Solyc01g009040.2 Solyc06g054490.2
